Vesicle trafficking > ER export trafficking > Coat protein II (COPII) coatomer machinery
Spirodela polyrhiza, MapMan bin assignment (PLAZA 5.0)

Identifier: 22.1.1
Parent bin: Vesicle trafficking > ER export trafficking
Child terms with annotated genes: Vesicle trafficking > ER export trafficking > Coat protein II (COPII) coatomer machinery > coat protein complex (9); Vesicle trafficking > ER export trafficking > Coat protein II (COPII) coatomer machinery > coat protein recruiting (4)

Vesicle trafficking > ER export trafficking > Coat protein II (COPII) coatomer machinery > coat protein complex (9):
Spipo3G0078100, Spipo4G0063500, Spipo21G0018200, Spipo2G0057200, Spipo8G0017800, Spipo6G0049600, Spipo5G0071800, Spipo7G0058900, Spipo9G0055800

Vesicle trafficking > ER export trafficking > Coat protein II (COPII) coatomer machinery > coat protein recruiting (4):
Spipo0G0085000, Spipo15G0010300, Spipo17G0022200, Spipo3G0025600
